EMBL GEMs Hydrogenophaga pseudoflava NBRC 102511: Membrane Lipid Metabolism
Organism: Hydrogenophaga pseudoflava NBRC 102511
54 reactions and 44 genes.
The model file names no subsystems; reactions are grouped by the subsystem or pathway that their identifiers have in BiGG, VMH, KEGG or MetaCyc, so a group may be only a fragment of its pathway.

1. Acyl-CoA dehydrogenase (butanoyl-CoA) (ACOAD1f), EC 1.3.99.3
   Butanoyl-CoA + FAD ⇌ Crotonoyl-CoA + FADH2  (cytosol)
   Genes: WP_066150629.1 or WP_066153213.1 or WP_066153215.1 or WP_066153676.1 or WP_066153748.1 or WP_066154130.1 or WP_066155323.1 or WP_066156507.1

2. 3-hydroxyacyl-CoA dehydratase (3-hydroxybutanoyl-CoA) (ECOAH1), EC 4.2.1.55
   (S)-3-Hydroxybutanoyl-CoA ⇌ Crotonoyl-CoA + H2O  (cytosol)
   Genes: WP_066149626.1 or WP_066150310.1 or WP_066151521.1 or WP_066151673.1 or WP_066153743.1 or WP_066154099.1 or WP_066156480.1 or WP_066158806.1 or WP_066159168.1 or WP_066159171.1

3. Acyl-CoA dehydrogenase (hexanoyl-CoA) (ACOAD2f), EC 1.3.99.3
   FAD + Hexanoyl-CoA (n-C6:0CoA) ⇌ FADH2 + Trans-Hex-2-enoyl-CoA  (cytosol)
   Genes: WP_066150629.1 or WP_066153213.1 or WP_066153215.1 or WP_066153676.1 or WP_066153748.1 or WP_066154130.1 or WP_066155323.1 or WP_066156507.1

4. 3-hydroxyacyl-CoA dehydratase (3-hydroxyhexanoyl-CoA) (ECOAH2), EC 4.2.1.74
   (S)-3-Hydroxyhexanoyl-CoA ⇌ H2O + Trans-Hex-2-enoyl-CoA  (cytosol)
   Genes: WP_066149626.1 or WP_066150310.1 or WP_066151521.1 or WP_066153743.1 or WP_066154099.1 or WP_066158806.1 or WP_066159168.1 or WP_066159171.1 or WP_066161060.1

5. Acyl-CoA dehydrogenase (octanoyl-CoA) (ACOAD3f), EC 1.3.99.3
   FAD + Octanoyl-CoA (n-C8:0CoA) ⇌ FADH2 + Trans-Oct-2-enoyl-CoA  (cytosol)
   Genes: WP_066150629.1 or WP_066153213.1 or WP_066153215.1 or WP_066153676.1 or WP_066153748.1 or WP_066154130.1 or WP_066156507.1

6. 3-hydroxyacyl-CoA dehydratase (3-hydroxyoctanoyl-CoA) (ECOAH3), EC 4.2.1.74
   (S)-3-Hydroxyoctanoyl-CoA ⇌ H2O + Trans-Oct-2-enoyl-CoA  (cytosol)
   Genes: WP_066149626.1 or WP_066150310.1 or WP_066151521.1 or WP_066153743.1 or WP_066154099.1 or WP_066158806.1 or WP_066159168.1 or WP_066159171.1 or WP_066161060.1

7. Acyl-CoA dehydrogenase (dodecanoyl-CoA) (ACOAD5f), EC 1.3.99.3
   Dodecanoyl-CoA (n-C12:0CoA) + FAD → Trans-Dodec-2-enoyl-CoA + FADH2  (cytosol)
   Genes: WP_066150629.1 or WP_066153213.1 or WP_066153215.1 or WP_066153676.1 or WP_066153748.1 or WP_066154130.1 or WP_066156507.1

8. 3-hydroxyacyl-CoA dehydratase (3-hydroxydodecanoyl-CoA) (ECOAH5), EC 4.2.1.74
   (S)-3-Hydroxydodecanoyl-CoA ⇌ Trans-Dodec-2-enoyl-CoA + H2O  (cytosol)
   Genes: WP_066149626.1 or WP_066150310.1 or WP_066151521.1 or WP_066153743.1 or WP_066154099.1 or WP_066158806.1 or WP_066159168.1 or WP_066159171.1

9. Acyl-CoA dehydrogenase (tetradecanoyl-CoA) (ACOAD6f), EC 1.3.99.3
   FAD + Tetradecanoyl-CoA (n-C14:0CoA) ⇌ FADH2 + Trans-Tetradec-2-enoyl-CoA  (cytosol)
   Genes: WP_066150629.1 or WP_066153213.1 or WP_066153215.1 or WP_066153676.1 or WP_066153748.1 or WP_066154130.1 or WP_066156507.1

10. 3-cis-2-trans-enoyl-CoA isomerase (CTECOAI6), EC 5.3.3.8
   Tetradecenoyl-CoA (n-C14:1CoA) ⇌ Trans-Tetradec-2-enoyl-CoA  (cytosol)
   Genes: WP_066150310.1 or WP_066151521.1 or WP_066151749.1 or WP_066154099.1 or WP_066159168.1 or WP_066159171.1

11. 3-hydroxyacyl-CoA dehydratase (3-hydroxytetradecanoyl-CoA) (ECOAH6), EC 4.2.1.74
   (S)-3-Hydroxytetradecanoyl-CoA ⇌ H2O + Trans-Tetradec-2-enoyl-CoA  (cytosol)
   Genes: WP_066149626.1 or WP_066150310.1 or WP_066151521.1 or WP_066153743.1 or WP_066154099.1 or WP_066158806.1 or WP_066159168.1 or WP_066159171.1 or WP_066161060.1

12. Acyl-CoA dehydrogenase (octadecanoyl-CoA) (ACOAD8f)
   FAD + Stearoyl-CoA (n-C18:0CoA) ⇌ FADH2 + Trans-Octadec-2-enoyl-CoA  (cytosol)
   Genes: WP_066150629.1 or WP_066153213.1 or WP_066153215.1 or WP_066153676.1 or WP_066153748.1 or WP_066154130.1 or WP_066156507.1

13. 3-cis-2-trans-enoyl-CoA isomerase (CTECOAI8), EC 5.3.3.8
   Octadecenoyl-CoA (n-C18:1CoA) ⇌ Trans-Octadec-2-enoyl-CoA  (cytosol)
   Genes: WP_066150310.1 or WP_066151521.1 or WP_066151749.1 or WP_066154099.1 or WP_066159168.1 or WP_066159171.1

14. 3-hydroxyacyl-CoA dehydratase (3-hydroxyoctadecanoyl-CoA) (ECOAH8), EC 4.2.1.134
   (S)-3-Hydroxyoctadecanoyl-CoA ⇌ H2O + Trans-Octadec-2-enoyl-CoA  (cytosol)
   Genes: WP_066149626.1 or WP_066150310.1 or WP_066151521.1 or WP_066154099.1 or WP_066159168.1 or WP_066159171.1

15. 3-cis-2-trans-enoyl-CoA isomerase (CTECOAI7), EC 5.3.3.8
   Hexadecenoyl-CoA (n-C16:1CoA) ⇌ Trans-Hexadec-2-enoyl-CoA  (cytosol)
   Genes: WP_066150310.1 or WP_066151521.1 or WP_066151749.1 or WP_066154099.1 or WP_066159168.1 or WP_066159171.1

16. Acyl-CoA dehydrogenase (hexadecanoyl-CoA) (ACOAD7f), EC 1.3.99.3
   FAD + Palmitoyl-CoA (n-C16:0CoA) ⇌ FADH2 + Trans-Hexadec-2-enoyl-CoA  (cytosol)
   Genes: WP_066150629.1 or WP_066153213.1 or WP_066153215.1 or WP_066153676.1 or WP_066153748.1 or WP_066154130.1 or WP_066156507.1

17. 3-hydroxyacyl-CoA dehydratase (3-hydroxyhexadecanoyl-CoA) (ECOAH7), EC 4.2.1.74
   (S)-3-Hydroxyhexadecanoyl-CoA ⇌ H2O + Trans-Hexadec-2-enoyl-CoA  (cytosol)
   Genes: WP_066149626.1 or WP_066150310.1 or WP_066151521.1 or WP_066153743.1 or WP_066154099.1 or WP_066158806.1 or WP_066159168.1 or WP_066159171.1 or WP_066161060.1

18. Acetyl-CoA C-acetyltransferase (ACACT1r), EC 2.3.1.9
   2 Acetyl-CoA ⇌ Acetoacetyl-CoA + CoA  (cytosol)
   Genes: WP_066150537.1 or WP_066151441.1 or WP_066153741.1 or WP_066154133.1 or WP_066156483.1 or WP_066159162.1 or WP_066161054.1

19. 3-hydroxyacyl-CoA dehydrogenase (acetoacetyl-CoA) (HACD1), EC 1.1.1.35
   Acetoacetyl-CoA + H+ + NADH ⇌ (S)-3-Hydroxybutanoyl-CoA + NAD+  (cytosol)
   Genes: WP_066149626.1 or WP_066153743.1 or WP_066153818.1 or WP_066159168.1

20. 3-hydroxyacyl-CoA dehydrogenase (acetoacetyl-CoA) (HACD1i), EC 1.1.1.35
   (S)-3-Hydroxybutanoyl-CoA + NAD+ → Acetoacetyl-CoA + H+ + NADH  (cytosol)
   Genes: WP_066149626.1 or WP_066150413.1 or WP_066151749.1 or WP_066156480.1 or WP_066159168.1

21. 3-ketoacyl-CoA thiolase (KAT1), EC 2.3.1.9
   Acetoacetyl-CoA + CoA → 2 Acetyl-CoA  (cytosol)
   Genes: WP_066155328.1

22. Acetyl-CoA C-acyltransferase (butanoyl-CoA) (r) (ACACT2r), EC 2.3.1.9
   Acetyl-CoA + Butanoyl-CoA ⇌ 3-Oxohexanoyl-CoA + CoA  (cytosol)
   Genes: WP_066150537.1 or WP_066153741.1 or WP_066154133.1

23. 3-hydroxyacyl-CoA dehydrogenase (3-oxohexanoyl-CoA) (HACD2), EC 1.1.1.35
   3-Oxohexanoyl-CoA + H+ + NADH ⇌ (S)-3-Hydroxyhexanoyl-CoA + NAD+  (cytosol)
   Genes: WP_066149626.1 or WP_066153743.1 or WP_066153818.1 or WP_066159168.1

24. 3-hydroxyacyl-CoA dehydrogenase (3-oxohexanoyl-CoA) (HACD2i), EC 1.1.1.35
   (S)-3-Hydroxyhexanoyl-CoA + NAD+ → 3-Oxohexanoyl-CoA + H+ + NADH  (cytosol)
   Genes: WP_066149626.1 or WP_066150413.1 or WP_066151749.1 or WP_066159168.1

25. Acetyl-CoA C-acyltransferase (hexanoyl-CoA) (r) (ACACT3r), EC 2.3.1.9
   Acetyl-CoA + Hexanoyl-CoA (n-C6:0CoA) ⇌ 3-Oxooctanoyl-CoA + CoA  (cytosol)
   Genes: WP_066150537.1 or WP_066153741.1 or WP_066154133.1

26. 3-hydroxyacyl-CoA dehydrogenase (3-oxooctanoyl-CoA) (HACD3), EC 1.1.1.35
   3-Oxooctanoyl-CoA + H+ + NADH ⇌ (S)-3-Hydroxyoctanoyl-CoA + NAD+  (cytosol)
   Genes: WP_066149626.1 or WP_066153743.1 or WP_066153818.1 or WP_066159168.1

27. 3-hydroxyacyl-CoA dehydrogenase (3-oxooctanoyl-CoA) (HACD3i), EC 1.1.1.35
   (S)-3-Hydroxyoctanoyl-CoA + NAD+ → 3-Oxooctanoyl-CoA + H+ + NADH  (cytosol)
   Genes: WP_066149626.1 or WP_066150413.1 or WP_066151749.1 or WP_066159168.1

28. Acetyl-CoA C-acyltransferase (octanoyl-CoA) (r) (ACACT4r), EC 2.3.1.9
   Acetyl-CoA + Octanoyl-CoA (n-C8:0CoA) ⇌ 3-Oxodecanoyl-CoA + CoA  (cytosol)
   Genes: WP_066150537.1 or WP_066153741.1 or WP_066154133.1

29. 3-hydroxyacyl-CoA dehydrogenase (3-oxodecanoyl-CoA) (HACD4), EC 1.1.1.35
   3-Oxodecanoyl-CoA + H+ + NADH ⇌ (S)-3-Hydroxydecanoyl-CoA + NAD+  (cytosol)
   Genes: WP_066149626.1 or WP_066153743.1 or WP_066153818.1 or WP_066159168.1

30. 3-hydroxyacyl-CoA dehydratase (3-hydroxydecanoyl-CoA) (ECOAH4), EC 4.2.1.74
   (S)-3-Hydroxydecanoyl-CoA ⇌ Trans-Dec-2-enoyl-CoA + H2O  (cytosol)
   Genes: WP_066149626.1 or WP_066150310.1 or WP_066151521.1 or WP_066153743.1 or WP_066154099.1 or WP_066158806.1 or WP_066159168.1 or WP_066159171.1 or WP_066161060.1

31. Acyl-CoA dehydrogenase (decanoyl-CoA) (ACOAD4f), EC 1.3.99.3
   Decanoyl-CoA (n-C10:0CoA) + FAD ⇌ Trans-Dec-2-enoyl-CoA + FADH2  (cytosol)
   Genes: WP_066150629.1 or WP_066153213.1 or WP_066153215.1 or WP_066153676.1 or WP_066153748.1 or WP_066154130.1 or WP_066156507.1

32. 3-hydroxyacyl-CoA dehydrogenase (3-oxodecanoyl-CoA) (HACD4i), EC 1.1.1.35
   (S)-3-Hydroxydecanoyl-CoA + NAD+ → 3-Oxodecanoyl-CoA + H+ + NADH  (cytosol)
   Genes: WP_066149626.1 or WP_066150413.1 or WP_066151749.1 or WP_066159168.1

33. Acetyl-CoA C-acyltransferase (dodecanoyl-CoA) (r) (ACACT6r), EC 2.3.1.9
   Acetyl-CoA + Dodecanoyl-CoA (n-C12:0CoA) ⇌ 3-Oxotetradecanoyl-CoA + CoA  (cytosol)
   Genes: WP_066150537.1 or WP_066153741.1 or WP_066154133.1

34. 3-hydroxyacyl-CoA dehydrogenase (3-oxotetradecanoyl-CoA) (HACD6), EC 1.1.1.35
   3-Oxotetradecanoyl-CoA + H+ + NADH ⇌ (S)-3-Hydroxytetradecanoyl-CoA + NAD+  (cytosol)
   Genes: WP_066149626.1 or WP_066153743.1 or WP_066153818.1 or WP_066159168.1

35. 3-hydroxyacyl-CoA dehydrogenase (3-oxotetradecanoyl-CoA) (HACD6i), EC 1.1.1.35
   (S)-3-Hydroxytetradecanoyl-CoA + NAD+ → 3-Oxotetradecanoyl-CoA + H+ + NADH  (cytosol)
   Genes: WP_066149626.1 or WP_066150413.1 or WP_066151749.1 or WP_066159168.1

36. Acetyl-CoA C-acyltransferase (tetradecanoyl-CoA) (r) (ACACT7r), EC 2.3.1.9
   Acetyl-CoA + Tetradecanoyl-CoA (n-C14:0CoA) ⇌ 3-Oxohexadecanoyl-CoA + CoA  (cytosol)
   Genes: WP_066150537.1 or WP_066153741.1 or WP_066154133.1

37. 3-hydroxyacyl-CoA dehydrogenase (3-oxohexadecanoyl-CoA) (HACD7), EC 1.1.1.35
   3-Oxohexadecanoyl-CoA + H+ + NADH ⇌ (S)-3-Hydroxyhexadecanoyl-CoA + NAD+  (cytosol)
   Genes: WP_066149626.1 or WP_066153743.1 or WP_066153818.1 or WP_066159168.1

38. 3-hydroxyacyl-CoA dehydrogenase (3-oxohexadecanoyl-CoA) (HACD7i), EC 1.1.1.35
   (S)-3-Hydroxyhexadecanoyl-CoA + NAD+ → 3-Oxohexadecanoyl-CoA + H+ + NADH  (cytosol)
   Genes: WP_066149626.1 or WP_066150413.1 or WP_066151749.1 or WP_066159168.1

39. Acetyl-CoA acyltransferase (hexadecanoyl-CoA), (r) (ACACT8r)
   3-Oxooctadecanoyl-CoA + CoA ⇌ Acetyl-CoA + Palmitoyl-CoA (n-C16:0CoA)  (cytosol)
   Genes: WP_066150537.1 or WP_066154133.1

40. Acetyl-CoA carboxylase (ACCOAC), EC 6.4.1.2
   Acetyl-CoA + ATP + Bicarbonate → ADP + H+ + Malonyl-CoA + Phosphate  (cytosol)
   Genes: WP_066153451.1 and WP_066153454.1 and WP_066157810.1 and WP_066158442.1

41. Malonyl-CoA-ACP transacylase (MCOATA), EC 2.3.1.86
   Acyl carrier protein + Malonyl-CoA ⇌ CoA + Malonyl-[acyl-carrier protein]  (cytosol)
   Genes: WP_066153354.1 or (WP_066153354.1 and WP_066153362.1)

42. Fatty acid biosynthesis (n-C12:0) (C120SN)
   Acetoacetyl-ACP + 14 H+ + 4 Malonyl-[acyl-carrier protein] + 10 NADPH → 4 Acyl carrier protein + 4 CO2 + Dodecanoyl-ACP (n-C12:0ACP) + 5 H2O + 10 NADP+  (cytosol)
   Genes: WP_066153359.1 and WP_066153365.1 and WP_066154315.1 and WP_066159654.1

43. Acetyl-CoA ACP transacylase (ACOATA), EC 2.3.1.86
   Acyl carrier protein + Acetyl-CoA ⇌ Acetyl-ACP + CoA  (cytosol)
   Genes: WP_066153351.1 or WP_066153365.1 or WP_066158357.1 or (WP_066153351.1 and WP_066153362.1)

44. Beta-ketoacyl-ACP synthase (KAS14), EC 2.3.1.86
   Acetyl-ACP + H+ + Malonyl-[acyl-carrier protein] → Acyl carrier protein + Acetoacetyl-ACP + CO2  (cytosol)
   Genes: WP_066153351.1 or WP_066153365.1 or WP_066158344.1 or WP_066158357.1 or WP_066158479.1

45. Fatty acid biosynthesis (n-C14:0) (C140SN)
   Acetoacetyl-ACP + 17 H+ + 5 Malonyl-[acyl-carrier protein] + 12 NADPH → 5 Acyl carrier protein + 5 CO2 + 6 H2O + Myristoyl-ACP (n-C14:0ACP) + 12 NADP+  (cytosol)
   Genes: WP_066153359.1 and WP_066153365.1 and WP_066154315.1 and WP_066159654.1

46. Fatty acid biosynthesis (n-C16:0) (C160SN)
   Acetoacetyl-ACP + 20 H+ + 6 Malonyl-[acyl-carrier protein] + 14 NADPH → 6 Acyl carrier protein + 6 CO2 + 7 H2O + 14 NADP+ + Palmitoyl-ACP (n-C16:0ACP)  (cytosol)
   Genes: WP_066153359.1 and WP_066153365.1 and WP_066154315.1 and WP_066159654.1

47. 3-hydroxy-myristoyl-ACP synthesis (KAS16)
   Dodecanoyl-ACP (n-C12:0ACP) + 2 H+ + Malonyl-[acyl-carrier protein] + NADPH → (R)-3-Hydroxytetradecanoyl-[acyl-carrier protein] + Acyl carrier protein + CO2 + NADP+  (cytosol)
   Genes: WP_066153359.1 and WP_066153365.1

48. Beta-ketoacyl-ACP synthase (2) (KAS15), EC 2.3.1.180
   Acetyl-CoA + H+ + Malonyl-[acyl-carrier protein] → Acetoacetyl-ACP + CO2 + CoA  (cytosol)
   Genes: WP_066153351.1 or WP_066153365.1 or WP_066158357.1

49. Malonyl-ACP decarboxylase (MACPD), EC 4.1.1.87
   H+ + Malonyl-[acyl-carrier protein] → Acetyl-ACP + CO2  (cytosol)
   Genes: WP_066153351.1 or WP_066153365.1 or WP_066158344.1 or WP_066158357.1

50. Acetyl-CoA C-acyltransferase (decanoyl-CoA) (r) (ACACT5r), EC 2.3.1.9
   3-Oxododecanoyl-CoA + CoA → Acetyl-CoA + Decanoyl-CoA (n-C10:0CoA)  (cytosol)
   Genes: WP_066150537.1 or WP_066153741.1 or WP_066154133.1

51. 3-hydroxyacyl-CoA dehydrogenase (3-oxododecanoyl-CoA) (HACD5), EC 1.1.1.35
   3-Oxododecanoyl-CoA + H+ + NADH ⇌ (S)-3-Hydroxydodecanoyl-CoA + NAD+  (cytosol)
   Genes: WP_066149626.1 or WP_066153743.1 or WP_066153818.1 or WP_066159168.1

52. 3-hydroxyacyl-CoA dehydrogenase (3-oxododecanoyl-CoA) (HACD5i), EC 1.1.1.35
   (S)-3-Hydroxydodecanoyl-CoA + NAD+ → 3-Oxododecanoyl-CoA + H+ + NADH  (cytosol)
   Genes: WP_066149626.1 or WP_066150413.1 or WP_066151749.1 or WP_066159168.1

53. 3-hydroxyacyl-CoA dehydrogenase (3-oxooctadecanoyl-CoA), peroxisomal (HACD8), EC 1.1.1.35
   3-Oxooctadecanoyl-CoA + H+ + NADH ⇌ (S)-3-Hydroxyoctadecanoyl-CoA + NAD+  (cytosol)
   Genes: WP_066149626.1 or WP_066153818.1 or WP_066159168.1

54. 3-hydroxyacyl-CoA dehydrogenase (3-oxooctadecanoyl-CoA) (HACD8i), EC 1.1.1.35
   (S)-3-Hydroxyoctadecanoyl-CoA + NAD+ → 3-Oxooctadecanoyl-CoA + H+ + NADH  (cytosol)
   Genes: WP_066149626.1 or WP_066151749.1 or WP_066159168.1

Genes: WP_066150537.1, WP_066151441.1, WP_066153741.1, WP_066154133.1, WP_066156483.1, WP_066159162.1, WP_066161054.1, WP_066153451.1, WP_066153454.1, WP_066157810.1, WP_066158442.1, WP_066150629.1, WP_066153213.1, WP_066153215.1, WP_066153676.1, WP_066153748.1, WP_066154130.1, WP_066155323.1, WP_066156507.1, WP_066153351.1, WP_066153365.1, WP_066158357.1, WP_066153362.1, WP_066153359.1, WP_066154315.1, WP_066159654.1, WP_066150310.1, WP_066151521.1, WP_066151749.1, WP_066154099.1, WP_066159168.1, WP_066159171.1, WP_066149626.1, WP_066151673.1, WP_066153743.1, WP_066156480.1, WP_066158806.1, WP_066161060.1, WP_066153818.1, WP_066150413.1, WP_066158344.1, WP_066158479.1, WP_066155328.1, WP_066153354.1